GMP biosynthesis in Claviceps africana

Class: Purine metabolism. Proteins placed by automatic annotation (unreviewed entries).

Sub-pathway: GMP from XMP (L-Gln route)
Step 1 of 1: GMP synthase (glutamine-hydrolyzing) (EC 6.3.5.2). Genes: GUA1 (E4U42_007832, A0A8K0NKR1)
  XMP + L-glutamine + ATP + H2O = GMP + L-glutamate + AMP + diphosphate + 2 H(+) [RHEA:11680]
